# Cellular respiration > oxidative phosphorylation > NADH dehydrogenase complex > non-core modules > carbonic anhydrase component (gamma-CA)

Organism: Setaria italica
Source: MapMan bin assignment (PLAZA 5.0)

Genes assigned to this bin (2):
- Seita.2G410700
- Seita.5G036900

Identifier: 2.4.1.4.10
Parent bin: Cellular respiration > oxidative phosphorylation > NADH dehydrogenase complex > non-core modules
